Cytoskeleton organisation > microtubular network > Kinesin microtubule-based motor protein activities > motor protein (Kinesin-10)
Tarenaya hassleriana, MapMan bin assignment (PLAZA 5.0)

Identifier: 20.1.3.9
Parent bin: Cytoskeleton organisation > microtubular network > Kinesin microtubule-based motor protein activities

Genes assigned to this bin (3):
- THA.LOC104808636
- THA.LOC104816272
- THA.LOC104818166
